TRNA-queuosine biosynthesis in Acidaminococcus intestini RyC-MR95

Class: tRNA modification. Proteins placed by automatic annotation (unreviewed entries).

Member: preQ1 synthase (EC 1.7.1.13). Genes: queF (Acin_0460, G4Q904)
  7-aminomethyl-7-carbaguanine + 2 NADP(+) = 7-cyano-7-carbaguanine + 2 NADPH + 3 H(+) [RHEA:13409]
Member: tRNA-guanosine(34) preQ1 transglycosylase (EC 2.4.2.29). Genes: tgt (Acin_0766, G4Q517)
  7-aminomethyl-7-carbaguanine + guanosine(34) in tRNA = 7-aminomethyl-7-carbaguanosine(34) in tRNA + guanine [RHEA:24104]
Member: S-adenosylmethionine:tRNA ribosyltransferase-isomerase (EC 2.4.99.17). Genes: queA (Acin_0765, G4Q516)
  7-aminomethyl-7-carbaguanosine(34) in tRNA + S-adenosyl-L-methionine = epoxyqueuosine(34) in tRNA + adenine + L-methionine + 2 H(+) [RHEA:32155]
Member: epoxyqueuosine reductase (EC 1.17.99.6). Genes: queH (Acin_0763, G4Q514)
  epoxyqueuosine(34) in tRNA + AH2 = queuosine(34) in tRNA + A + H2O [RHEA:32159]
